# Arginine biosynthesis - Pseudomonas khavaziana
KEGG pathway pkv00220
Organism: Pseudomonas khavaziana (Prokaryotes > Bacteria > other Gammaproteobacteria > Pseudomonas)
Genes are placed on KEGG's reference pathway by orthology. The organism may not use every step.
Only part of this genome's gene assignments is listed here.
Class: Metabolism > Amino acid metabolism

[Ornithine biosynthesis, glutamate => ornithine (module M00028, complete in this genome)]
Step 1: L-Glutamate => N-Acetyl-L-glutamate. Acetyl-CoA + L-Glutamate <=> CoA + N-Acetyl-L-glutamate (R00259, EC 2.3.1.1). Catalysed by glutamate N-acetyltransferase / amino-acid N-acetyltransferase: argJ (QYQ93_23285); amino-acid N-acetyltransferase: argA (QYQ93_27975).
Step 2: N-Acetyl-L-glutamate => N-Acetyl-L-glutamate 5-phosphate. ATP + N-Acetyl-L-glutamate <=> ADP + N-Acetyl-L-glutamate 5-phosphate (R02649, EC 2.7.2.8). Catalysed by acetylglutamate kinase: argB (QYQ93_00125).
Step 3: N-Acetyl-L-glutamate 5-phosphate => N-Acetyl-L-glutamate 5-semialdehyde. N-Acetyl-L-glutamate 5-semialdehyde + Orthophosphate + NADP+ <=> N-Acetyl-L-glutamate 5-phosphate + NADPH + H+ (R03443, EC 1.2.1.38). Catalysed by N-acetyl-gamma-glutamyl-phosphate reductase: argC (QYQ93_26425).
Step 4: N-Acetyl-L-glutamate 5-semialdehyde => N-Acetylornithine. N-Acetylornithine + 2-Oxoglutarate <=> N-Acetyl-L-glutamate 5-semialdehyde + L-Glutamate (R02283, EC 2.6.1.11). Catalysed by acetylornithine/N-succinyldiaminopimelate aminotransferase: QYQ93_08985.
Step 5: N-Acetylornithine => L-Ornithine. N-Acetylornithine + H2O <=> Acetate + L-Ornithine (R00669, EC 3.5.1.16). Catalysed by acetylornithine deacetylase: argE (QYQ93_16990), argE (QYQ93_27980). Alternatively: N-Acetylornithine + L-Glutamate <=> L-Ornithine + N-Acetyl-L-glutamate (R02282, EC 2.3.1.35). Catalysed by glutamate N-acetyltransferase / amino-acid N-acetyltransferase: argJ.

[Arginine biosynthesis, glutamate => acetylcitrulline => arginine (module M00845, partly present)]
Step 1: L-Glutamate => N-Acetyl-L-glutamate. Reaction R00259 (argJ, argA), as in step 1 of module M00028.
Step 2: N-Acetyl-L-glutamate => N-Acetyl-L-glutamate 5-phosphate. Reaction R02649 (argB), as in step 2 of module M00028.
Step 3: N-Acetyl-L-glutamate 5-phosphate => N-Acetyl-L-glutamate 5-semialdehyde. Reaction R03443 (argC), as in step 3 of module M00028.
Step 4: N-Acetyl-L-glutamate 5-semialdehyde => N-Acetylornithine. Reaction R02283 (QYQ93_08985), as in step 4 of module M00028.
Step 5: N-Acetylornithine + Carbamoyl phosphate => N-Acetyl-L-citrulline. Reaction R07245.
Step 6: N-Acetyl-L-citrulline => L-Citrulline. N-Acetyl-L-citrulline + H2O <=> Acetate + L-Citrulline (R09107, EC 3.5.1.16). Catalysed by acetylornithine deacetylase: argE.
Step 7: L-Citrulline + L-Aspartate => N-(L-Arginino)succinate. Reaction R01954.
Step 8: N-(L-Arginino)succinate => L-Arginine + Fumarate. N-(L-Arginino)succinate <=> Fumarate + L-Arginine (R01086, EC 4.3.2.1). Catalysed by argininosuccinate lyase: argH (QYQ93_22460), argH (QYQ93_28320).

[Ornithine-ammonia cycle (module M00978, partly present)]
Step 1: Ammonia => L-Glutamine. ATP + L-Glutamate + Ammonia <=> ADP + Orthophosphate + L-Glutamine (R00253, EC 6.3.1.2). Catalysed by glutamine synthetase: glnA (QYQ93_02625).
Step 2: L-Glutamine => Carbamoyl phosphate. 2 ATP + L-Glutamine + HCO3- + H2O <=> 2 ADP + Orthophosphate + L-Glutamate + Carbamoyl phosphate (R00575, EC 6.3.5.5). Catalysed by carbamoyl-phosphate synthase large subunit: carB (QYQ93_24795); carbamoyl-phosphate synthase small subunit: carA (QYQ93_24800).
Step 3: Carbamoyl phosphate => L-Citrulline. Carbamoyl phosphate + L-Ornithine <=> Orthophosphate + L-Citrulline (R01398, EC 2.1.3.3). Catalysed by ornithine carbamoyltransferase: argF (QYQ93_06660).
Step 4: L-Citrulline => N-(L-Arginino)succinate. Reaction R01954.
Step 5: N-(L-Arginino)succinate => L-Arginine. Reaction R01086 (argH), as in step 8 of module M00845.
Step 6: L-Arginine => CO2 + Ammonia. Reaction R13308.

[Further reactions]
L-Glutamate <=> Ammonia. L-Glutamate + NADP+ + H2O <=> 2-Oxoglutarate + Ammonia + NADPH + H+ (R00248, EC 1.4.1.4). Catalysed by glutamate dehydrogenase (NADP+): gdhA (QYQ93_25100).
L-Arginine <=> L-Citrulline. L-Arginine + H2O <=> L-Citrulline + Ammonia (R00552, EC 3.5.3.6). Catalysed by arginine deiminase: arcA (QYQ93_23060).
L-Glutamine => Ammonia. L-Glutamine + H2O <=> L-Glutamate + Ammonia (R00256, EC 3.5.1.2, 6.3.5.5). Catalysed by glutaminase: glsB (QYQ93_12535); carbamoyl-phosphate synthase large subunit: carB; carbamoyl-phosphate synthase small subunit: carA.
Urea => Ammonia + HCO3-. Urea + 2 H2O <=> HCO3- + 2 Ammonia (R13420, EC 3.5.1.5). Catalysed by urease subunit alpha: ureC (QYQ93_03775); urease subunit gamma: ureA (QYQ93_03795).

[Modules complete in this genome]
Ornithine biosynthesis, glutamate => ornithine (M00028)
